Exchange and demand reactions in [Acidovorax] ebreus TPSY
Subsystem of KBase model GCF_000022305.1, a genome-scale metabolic model of [Acidovorax] ebreus TPSY. It holds 89 reactions.

Boundary reactions, extracellular space, leaves the system: Gly-Gln; BET; Gly-Cys; L-Aspartate; D-Mannitol; L-methionine R-oxide; Gly-Met; Taurine; gly-asp-L; Vitamin B12; N-Acetyl-D-glucosamine; Fumarate; Gly-Phe; Glycerol-3-phosphate; D-Methionine; Sorbitol; Hg2+; Sucrose; Maltose; Nitrite; Ala-His; Uracil; Ursin; Cys-Gly; H2S2O3; L-Malate; L-Glutamine; L-Valine; Ala-Gln; Cd2+; BIOT; Cbl; L-alanylglycine; Ala-Leu; L-Methionine S-oxide; L-Glutamate; GLUM; L-Arabinose; Pb; L-Methionine; Arsenate; CO2; Succinate; Vitamin B12r; Gly-Tyr; ala-L-asp-L; Gly-Leu; ala-L-glu-L; L-Lysine; Nitrate; gly-glu-L; met-L-ala-L; L-Leucine; 4-Hydroxy-benzylalcohol; Arsenite; gly-pro-L; PPi; TRHL; L-Proline; Salicin; L-Isoleucine; Dulcose; D-Mannose; L-Lactate; XAN; ala-L-Thr-L; Fe(III)dicitrate; gly-asn-L; Citrate; D-Fructose.

Boundary reactions, extracellular space, both ways: Fe2+; Ca2+; O2; H+; Sulfate; Cl-; Mn2+; fe3; K+; Co2+; Phosphate; Cu2+; Mg; Zn2+; D-Glucose; NH3; Na+; H2O.

Boundary reactions, cytosol, leaves the system: Biomass.